# Caprolactam degradation - Pseudoxanthomonas suwonensis 11-1
KEGG pathway psu00930
Organism: Pseudoxanthomonas suwonensis 11-1 (Prokaryotes > Bacteria > other Gammaproteobacteria > Pseudoxanthomonas)
Derived from the reference map by orthology, which does not show that the pathway is active here.
Class: Metabolism > Xenobiotics biodegradation and metabolism

Reactions:
  epsilon-Caprolactone => 6-Hydroxyhexanoic acid. epsilon-Caprolactone + H2O <=> 6-Hydroxyhexanoic acid (R03751, EC 3.1.1.17). Catalysed by gluconolactonase: Psesu_2945.
  5-Carboxy-2-pentenoyl-CoA => (3S)-3-Hydroxyadipyl-CoA. 5-Carboxy-2-pentenoyl-CoA + H2O <=> (3S)-3-Hydroxyadipyl-CoA (R06942, EC 4.2.1.17). Catalysed by 3-hydroxyacyl-CoA dehydrogenase / enoyl-CoA hydratase / 3-hydroxybutyryl-CoA epimerase: Psesu_1994.
  (3S)-3-Hydroxyadipyl-CoA => 3-Oxoadipyl-CoA. (3S)-3-Hydroxyadipyl-CoA + NAD+ <=> 3-Oxoadipyl-CoA + NADH + H+ (R06941, EC 1.1.1.35). Catalysed by 3-hydroxyacyl-CoA dehydrogenase / enoyl-CoA hydratase / 3-hydroxybutyryl-CoA epimerase: Psesu_1994.
